Organism: Danio rerio

Ligands in cell-cell communication lists:
- wnt5a: listed by CellChatDB, ConnectomeDB2025; ncWNT signalling; secreted signaling; KEGG: mmu04310; inferred from the human pair; PMID 27402827
- wnt11 (Protein Wnt-11): listed by CellChatDB; ncWNT signalling; secreted signaling; KEGG: mmu04310
- wnt2 (Protein Wnt-2): listed by ConnectomeDB2025; inferred from the human pair; PMID 12138115
- wnt5b (Protein Wnt-5b): listed by CellChatDB; ncWNT signalling; secreted signaling; KEGG: mmu04310
- wnt7aa: listed by ConnectomeDB2025; inferred from the human pair; PMID 15705594
- wnt9a: listed by ConnectomeDB2025; inferred from the human pair; PMID 31110287

Receptor: fzd9a